Translation factors in Desulfofustis limnaeus PPLL

Genome GCF_023169885.1 (Thermodesulfobacteriota); 12 of 21 orthologous groups present.

- TufA, Translation elongation factor EF-Tu, a GTPase (COG0050): DPPLL_RS02405 (WP_284153214.1, 396 aa), DPPLL_RS02475 (WP_284153227.1, 396 aa)
- Pth, Peptidyl-tRNA hydrolase (COG0193; EC 3.1.1.29): DPPLL_RS09515 (WP_284154556.1, 197 aa)
  an N-acyl-L-alpha-aminoacyl-tRNA + H2O = an N-acyl-L-amino acid + a tRNA + H(+)
- PrfA, Protein chain release factor RF1 (COG0216): DPPLL_RS09485 (WP_284154551.1, 356 aa)
- Efp, Translation elongation factor P (EF-P)/translation initiation factor 5A (eIF-5A) (COG0231): DPPLL_RS00785 (WP_284152928.1, 187 aa)
- Tsf, Translation elongation factor EF-Ts (COG0264): DPPLL_RS02640 (WP_284153256.1, 198 aa)
- InfC, Translation initiation factor IF-3 (COG0290): DPPLL_RS10510 (WP_284151142.1, 192 aa)
- InfA, Translation initiation factor IF-1 (COG0361): DPPLL_RS02595 (WP_284153247.1, 77 aa)
- FusA, Translation elongation factor EF-G, a GTPase (COG0480): DPPLL_RS02470 (WP_284153226.1, 691 aa), DPPLL_RS08190 (WP_284154312.1, 688 aa), DPPLL_RS12625 (WP_284151546.1, 694 aa)
- InfB, Translation initiation factor IF-2, a GTPase (COG0532): DPPLL_RS10815 (WP_284151202.1, 915 aa)
- PrfB, Protein chain release factor PrfB (COG1186): DPPLL_RS12545 (WP_284151530.1, 139 aa), DPPLL_RS14350 (WP_284151871.1, 369 aa)
- SelB, Selenocysteine-specific translation elongation factor SelB (COG3276): DPPLL_RS06040 (WP_284153914.1, 643 aa)
- PrfC, Peptide chain release factor RF-3 (COG4108): DPPLL_RS05220 (WP_284153754.1, 528 aa)
Not found in this genome: SUI1 (COG0023), SUI2 (COG1093), GCD2 (COG1184), eRF1 (COG1503), GCD7 (COG1601), TIF6 (COG1976), EFB1 (COG2092), TEF1 (COG5256), GCD11 (COG5257)
